N(7)-methylguanine-tRNA biosynthesis in Cellulophaga fucicola

Class: tRNA modification. Proteins placed by automatic annotation (unreviewed entries).

Member: tRNA (guanine(46)-N(7))-methyltransferase (EC 2.1.1.33). Genes: trmB (SAMN05660313_02667, A0A1K1QIC0)
  guanosine(46) in tRNA + S-adenosyl-L-methionine = N(7)-methylguanosine(46) in tRNA + S-adenosyl-L-homocysteine [RHEA:42708]
